Organism: Streptomyces mobaraensis. Proteins placed by automatic annotation (unreviewed entries).

Sub-pathway: FMN from riboflavin (ATP route)
Step 1 of 1: riboflavin kinase (EC 2.7.1.26); FAD synthase (EC 2.7.7.2). Genes: FRZ00_24860 (A0A5N5W2A8)
  riboflavin + ATP = FMN + ADP + H(+) [RHEA:14357]
  FMN + ATP + H(+) = FAD + diphosphate [RHEA:17237]

Pathway: FMN biosynthesis (cofactor biosynthesis) in Streptomyces mobaraensis.
